# Glyoxylate and dicarboxylate metabolism - Halobacterium noricense
KEGG pathway hno00630
Organism: Halobacterium noricense (Prokaryotes > Archaea > Methanobacteriota > Halobacterium)
Derived from the reference map by orthology, which does not show that the pathway is active here.
Class: Metabolism > Carbohydrate metabolism

[Glyoxylate cycle (module M00012, complete in this genome)]
Step 1: Acetyl-CoA + Oxaloacetate <=> Citrate. Citrate + CoA <=> Acetyl-CoA + H2O + Oxaloacetate (R00351, EC 2.3.3.1). Catalysed by citrate synthase: LT974_13785.
Step 2: Citrate <=> cis-Aconitate. Citrate <=> cis-Aconitate + H2O (R01325, EC 4.2.1.3). Catalysed by aconitate hydratase: LT974_14800.
Step 3: cis-Aconitate <=> Isocitrate. Isocitrate <=> cis-Aconitate + H2O (R01900, EC 4.2.1.3). Catalysed by aconitate hydratase: LT974_14800.
Step 4: Isocitrate => Glyoxylate. Isocitrate <=> Succinate + Glyoxylate (R00479, EC 4.1.3.1). Catalysed by isocitrate/methylisocitrate lyase: aceA (LT974_13705).
Step 5: Acetyl-CoA + Glyoxylate => (S)-Malate. L-Malyl-CoA <=> Acetyl-CoA + Glyoxylate (R00473, EC 4.1.3.24). Catalysed by bifunctional (S)-malyl-CoA lyase/thioesterase: LT974_13710. Then: L-Malyl-CoA + H2O <=> (S)-Malate + CoA (R10612, EC 3.1.2.30). Catalysed by bifunctional (S)-malyl-CoA lyase/thioesterase: LT974_13710.
Step 6: (S)-Malate <=> Oxaloacetate. (S)-Malate + NAD+ <=> Oxaloacetate + NADH + H+ (R00342, EC 1.1.1.37). Catalysed by malate dehydrogenase: LT974_15405.

[Propanoyl-CoA metabolism, propanoyl-CoA => succinyl-CoA (module M00741, complete in this genome)]
Step 1: Propanoyl-CoA => (S)-Methylmalonyl-CoA. ATP + Propanoyl-CoA + HCO3- <=> ADP + Orthophosphate + (S)-Methylmalonyl-CoA (R01859, EC 6.4.1.3). Catalysed by acetyl-CoA/propionyl-CoA/long-chain acyl-CoA carboxylase, biotin carboxylase, biotin carboxyl carrier protein: LT974_11155; acetyl-CoA/propionyl-CoA carboxylase carboxyl transferase subunit: LT974_11165; acetyl-CoA/propionyl-CoA carboxylase, PccX subunit: LT974_11160.
Step 2: (S)-Methylmalonyl-CoA => (R)-Methylmalonyl-CoA. (R)-Methylmalonyl-CoA <=> (S)-Methylmalonyl-CoA (R02765, EC 5.1.99.1). Catalysed by methylmalonyl-CoA/ethylmalonyl-CoA epimerase: mce (LT974_03055).
Step 3: (R)-Methylmalonyl-CoA <=> Succinyl-CoA (R00833, EC 5.4.99.2). Catalysed by methylmalonyl-CoA mutase, N-terminal domain: LT974_03065, LT974_03245; methylmalonyl-CoA mutase, C-terminal domain: LT974_03160.

[Further reactions]
* Acetyl-CoA => Acetoacetyl-CoA. 2 Acetyl-CoA <=> CoA + Acetoacetyl-CoA (R00238, EC 2.3.1.9). Catalysed by acetyl-CoA C-acetyltransferase: LT974_05405, LT974_08780, LT974_03140.
* (2S)-Ethylmalonyl-CoA <=> (2R)-Ethylmalonyl-CoA (R09979, EC 5.1.99.1). Catalysed by methylmalonyl-CoA/ethylmalonyl-CoA epimerase: mce.
* 2-Phosphoglycolate => Glycolate. 2-Phosphoglycolate + H2O <=> Glycolate + Orthophosphate (R01334, EC 3.1.3.18). Catalysed by phosphoglycolate phosphatase: LT974_10735, LT974_12265; phosphoglycolate phosphatase: LT974_04580.
* Glyoxylate + L-Glutamate => 2-Oxoglutarate + Glycine. Glycine + 2-Oxoglutarate <=> Glyoxylate + L-Glutamate (R00372, EC 2.6.1.44). Catalysed by alanine-glyoxylate transaminase / serine-glyoxylate transaminase / serine-pyruvate transaminase: LT974_10565.
* Glyoxylate => Glycine. L-Alanine + Glyoxylate <=> Pyruvate + Glycine (R00369, EC 2.6.1.44). Catalysed by alanine-glyoxylate transaminase / serine-glyoxylate transaminase / serine-pyruvate transaminase: LT974_10565.
* Glycine => L-Serine. 5,10-Methylenetetrahydrofolate + Glycine + H2O <=> Tetrahydrofolate + L-Serine (R00945, EC 2.1.2.1). Catalysed by glycine hydroxymethyltransferase: LT974_10115.
* L-Serine + Glyoxylate <=> Hydroxypyruvate + Glycine (R00588, EC 2.6.1.45). Catalysed by alanine-glyoxylate transaminase / serine-glyoxylate transaminase / serine-pyruvate transaminase: LT974_10565.
* Glycine => Ammonia. Glycine + Tetrahydrofolate + NAD+ <=> 5,10-Methylenetetrahydrofolate + Ammonia + CO2 + NADH + H+ (R01221, EC 1.4.1.27). Catalysed by glycine cleavage system P protein (glycine dehydrogenase) subunit 1: gcvPA (LT974_08290), gcvPA (LT974_11400); glycine cleavage system P protein (glycine dehydrogenase) subunit 2: gcvPB (LT974_08285), gcvPB (LT974_11395); dihydrolipoyl dehydrogenase: lpdA (LT974_08585), lpdA (LT974_15265); glycine cleavage system T protein (aminomethyltransferase): LT974_00885, gcvT (LT974_08300), gcvT (LT974_11415); glycine cleavage system H protein: gcvH (LT974_08295), gcvH (LT974_11410).
* Formate <=> CO2. Formate + NAD+ <=> H+ + CO2 + NADH (R00519, EC 1.17.1.9). Catalysed by formate dehydrogenase major subunit: LT974_04355; formate dehydrogenase iron-sulfur subunit: LT974_04350.
* D-Ribulose 1,5-bisphosphate => D-Ribulose 1-phosphate. D-Ribulose 1,5-bisphosphate + H2O <=> D-Ribulose 1-phosphate + Orthophosphate (R13090, EC 3.1.3.109). Catalysed by ribulose-1,5-bisphosphate 5-phosphatase: LT974_09050.
* D-Ribulose 1-phosphate <=> Glycerone phosphate + Glycolaldehyde (R12696, EC 4.1.2.-). Catalysed by ribulose 1-phosphate aldolase: LT974_09045.
* L-Glutamate => L-Glutamine. ATP + L-Glutamate + Ammonia <=> ADP + Orthophosphate + L-Glutamine (R00253, EC 6.3.1.2). Catalysed by glutamine synthetase: glnA (LT974_13730).
* L-Glutamine + 2-Oxoglutarate => L-Glutamate. 2 L-Glutamate + 2 Oxidized ferredoxin <=> L-Glutamine + 2-Oxoglutarate + 2 Reduced ferredoxin + 2 H+ (R00021, EC 1.4.7.1). Catalysed by glutamate synthase (ferredoxin): gltB (LT974_02880).
* D-Glycerate => 2-Phospho-D-glycerate. D-Glycerate + ATP <=> 2-Phospho-D-glycerate + ADP (R08572, EC 2.7.1.165). Catalysed by glycerate 2-kinase: LT974_05380.
* Acetate => Acetyl-CoA. ATP + Acetate + CoA <=> AMP + Diphosphate + Acetyl-CoA (R00235, EC 6.2.1.1). Catalysed by acetyl-CoA synthetase: LT974_03080, acs (LT974_08970), acs (LT974_08990).
* N-Formylderivatives => Formate. 10-Formyltetrahydrofolate + H2O <=> Formate + Tetrahydrofolate (R00944, EC 3.5.1.10). Catalysed by formyltetrahydrofolate deformylase: LT974_13160.

[Modules complete in this genome]
* Glyoxylate cycle (M00012)
* Propanoyl-CoA metabolism, propanoyl-CoA => succinyl-CoA (M00741)
* Glycine cleavage system (M00621)
* Pentose bisphosphate pathway (nucleoside degradation), archaea, nucleoside/NMP => 3-PGA/glycerone phosphate (M00968)
